Organism: Acer truncatum
Source: MapMan bin assignment (PLAZA 5.0)

Regulatory protein (1):
Atru.chr1.2495

MapMan bin: Vesicle trafficking > endocytic trafficking > endocytic recycling
Identifier: 22.4.4
Parent bin: Vesicle trafficking > endocytic trafficking
Child terms with annotated genes: Vesicle trafficking > endocytic trafficking > endocytic recycling > regulatory protein (EHD) (1)
